Tricarboxylic acid cycle in Nocardioides piscis

Class: Carbohydrate metabolism. Proteins placed by automatic annotation (unreviewed entries).

Sub-pathway: (S)-malate from fumarate
Step 1 of 1: fumarate hydratase (EC 4.2.1.2). Genes: fumC (G7071_00895, A0A6G7YBV8)
  (S)-malate = fumarate + H2O [RHEA:12460]

Sub-pathway: isocitrate from oxaloacetate
Step 1 of 2: citrate synthase (unknown stereospecificity) (EC 2.3.3.16); citrate (Si)-synthase (EC 2.3.3.1). Genes: G7071_08255 (A0A6G7YFC6)
  oxaloacetate + acetyl-CoA + H2O = citrate + CoA + H(+) [RHEA:16845]

Sub-pathway: succinyl-CoA from 2-oxoglutarate (dehydrogenase route)
Step 1 of 1: dihydrolipoyllysine-residue succinyltransferase (EC 2.3.1.61); oxoglutarate dehydrogenase (succinyl-transferring) (EC 1.2.4.2). Genes: G7071_11035 (A0A6G7YH06)
  N(6)-[(R)-dihydrolipoyl]-L-lysyl-[protein] + succinyl-CoA = N(6)-[(R)-S(8)-succinyldihydrolipoyl]-L-lysyl-[protein] + CoA [RHEA:15213]
  N(6)-[(R)-lipoyl]-L-lysyl-[protein] + 2-oxoglutarate + H(+) = N(6)-[(R)-S(8)-succinyldihydrolipoyl]-L-lysyl-[protein] + CO2 [RHEA:12188]

Sub-pathway: succinate from succinyl-CoA (ligase route)
Step 1 of 1: succinate--CoA ligase (ADP-forming) (EC 6.2.1.5); succinate--CoA ligase (GDP-forming) (EC 6.2.1.4). Genes: sucC (G7071_08675, A0A6G7YF32), sucD (G7071_08680, A0A6G7YFC3)
  succinate + ATP + CoA = succinyl-CoA + ADP + phosphate [RHEA:17661]
  GTP + succinate + CoA = succinyl-CoA + GDP + phosphate [RHEA:22120]

Not placed at a step:
Other members. Genes: G7071_02150 (A0A6G7YC92)
